Starch and sucrose metabolism - Chlorobium limicola
KEGG pathway cli00500
Organism: Chlorobium limicola (Prokaryotes > Bacteria > Chlorobiota > Chlorobium)
Derived from the reference map by orthology, which does not show that the pathway is active here.
Class: Metabolism > Carbohydrate metabolism

[Reactions]
ADP-glucose => Amylose. ADP-glucose + Amylose <=> ADP + Amylose (R02421, EC 2.4.1.21). Catalysed by starch synthase: Clim_2189.
D-Glucose => D-Glucose 6-phosphate. ATP + D-Glucose <=> ADP + D-Glucose 6-phosphate (R00299, EC 2.7.1.2). Catalysed by glucokinase: Clim_2184.
D-Glucose 6-phosphate <=> D-Fructose 6-phosphate (R00771, EC 5.3.1.9). Catalysed by glucose-6-phosphate isomerase: Clim_0975.
alpha-Maltose 1-phosphate => Amylose. alpha-Maltose 1-phosphate + Amylose(n) <=> Orthophosphate + Amylose(n+2) (R09994, EC 2.4.99.16). Catalysed by starch synthase (maltosyl-transferring): Clim_2379.
Starch <=> Dextrin + Maltose (R02112, EC 3.2.1.1). Catalysed by maltose alpha-D-glucosyltransferase / alpha-amylase: Clim_2378.
Maltose <=> alpha,alpha-Trehalose (R01557, EC 5.4.99.16). Catalysed by maltose alpha-D-glucosyltransferase / alpha-amylase: Clim_2378.
Maltodextrin => Maltose. Maltodextrin + H2O <=> Maltose (R11262, EC 3.2.1.1). Catalysed by maltose alpha-D-glucosyltransferase / alpha-amylase: Clim_2378.
D-Fructose => D-Fructose 6-phosphate. ATP + D-Fructose <=> ADP + D-Fructose 6-phosphate (R00760, EC 2.7.1.4). Catalysed by fructokinase: Clim_2519.
